Carbohydrate metabolism > mannose metabolism
Brassica rapa, MapMan bin assignment (PLAZA 5.0)

Identifier: 3.6
Parent bin: Carbohydrate metabolism
Child terms with annotated genes: Carbohydrate metabolism > mannose metabolism > phosphomannose isomerase (PMI) (3); Carbohydrate metabolism > mannose metabolism > phosphomannomutase (2); Carbohydrate metabolism > mannose metabolism > aldose 6-phosphate reductase (1); Carbohydrate metabolism > mannose metabolism > phosphosugar phosphatase (2)

Carbohydrate metabolism > mannose metabolism > phosphomannose isomerase (PMI) (3):
BraA05t23135Z, BraSC246t45833Z, BraA02t06451Z

Carbohydrate metabolism > mannose metabolism > phosphomannomutase (2):
- BraA07t31283Z
- BraA02t05388Z

Carbohydrate metabolism > mannose metabolism > aldose 6-phosphate reductase (1):
BraA09t41226Z

Carbohydrate metabolism > mannose metabolism > phosphosugar phosphatase (2):
BraA04t18421Z, BraA03t11392Z
